Pathway: Biosynthesis of unsaturated fatty acids - Cupriavidus campinensis
KEGG pathway ccam01040
Organism: Cupriavidus campinensis (Prokaryotes > Bacteria > Betaproteobacteria > Cupriavidus)
The steps and any description are KEGG's general ones. This genome's genes are matched to them by orthology.
Class: Metabolism > Lipid metabolism

Reactions
  Palmitoyl-CoA => Hexadecanoic acid. Palmitoyl-CoA + H2O <=> CoA + Hexadecanoic acid (R01274, EC 3.1.2.2, 3.1.2.-). Catalysed by acyl-CoA thioesterase I: M5D45_07005; acyl-CoA thioesterase: M5D45_02120.
  Stearoyl-CoA => Oleoyl-CoA. Stearoyl-CoA + 2 Ferrocytochrome b5 + Oxygen + 2 H+ <=> Oleoyl-CoA + 2 Ferricytochrome b5 + 2 H2O (R02222, EC 1.14.19.1). Catalysed by stearoyl-CoA desaturase (Delta-9 desaturase): M5D45_13740.
  Palmitoyl-CoA => Palmitoleoyl-CoA. Palmitoyl-CoA + 2 Ferrocytochrome b5 + Oxygen + 2 H+ <=> Palmitoleoyl-CoA + 2 Ferricytochrome b5 + 2 H2O (R12173, EC 1.14.19.1). Catalysed by stearoyl-CoA desaturase (Delta-9 desaturase): M5D45_13740.
